L-proline biosynthesis in Acidiphilium rubrum

Class: Amino-acid biosynthesis. Proteins placed by automatic annotation (unreviewed entries).

Sub-pathway: L-glutamate 5-semialdehyde from L-glutamate
Step 1 of 2: glutamate 5-kinase (EC 2.7.2.11). Genes: proB (SAMN05421828_10855, A0A8G2FGD2)
  L-glutamate + ATP = L-glutamyl 5-phosphate + ADP [RHEA:14877]
Step 2 of 2: glutamate-5-semialdehyde dehydrogenase (EC 1.2.1.41). Genes: proA (SAMN05421828_11487, A0A8G2FEN9)
  L-glutamate 5-semialdehyde + phosphate + NADP(+) = L-glutamyl 5-phosphate + NADPH + H(+) [RHEA:19541]

Sub-pathway: L-proline from L-glutamate 5-semialdehyde
Step 1 of 1: pyrroline-5-carboxylate reductase (EC 1.5.1.2). Genes: proC (SAMN05421828_102178, A0A8G2CI67)
  L-proline + NAD(+) = (S)-1-pyrroline-5-carboxylate + NADH + 2 H(+) [RHEA:14105]
  L-proline + NADP(+) = (S)-1-pyrroline-5-carboxylate + NADPH + 2 H(+) [RHEA:14109]
